One subsystem of EMBL GEMs Actinoplanes friuliensis DSM 7358, a genome-scale metabolic model of Actinoplanes friuliensis DSM 7358: 137 reactions and 97 genes.
The model file names no subsystems; reactions are grouped by the subsystem or pathway that their identifiers have in BiGG, VMH, KEGG or MetaCyc, so a group may be only a fragment of its pathway.

1. 1,2 diacylglycerol transport via flipping (periplasm to cytoplasm, n-C12:0)
   1,2-Diacyl-sn-glycerol (didodecanoyl, n-C12:0) [periplasm] => 1,2-Diacyl-sn-glycerol (didodecanoyl, n-C12:0) [cytosol]

2. 1,2 diacylglycerol transport via flipping (periplasm to cytoplasm, n-C14:0)
   1,2-Diacyl-sn-glycerol (ditetradecanoyl, n-C14:0) [periplasm] => 1,2-Diacyl-sn-glycerol (ditetradecanoyl, n-C14:0) [cytosol]

3. 1,2 diacylglycerol transport via flipping (periplasm to cytoplasm, n-C14:1)
   1,2-Diacyl-sn-glycerol (ditetradec-7-enoyl, n-C14:1) [periplasm] => 1,2-Diacyl-sn-glycerol (ditetradec-7-enoyl, n-C14:1) [cytosol]

4. 1,2 diacylglycerol transport via flipping (periplasm to cytoplasm, n-C18:1)
   1,2-Diacyl-sn-glycerol (dioctadec-11-enoyl, n-C18:1) [periplasm] => 1,2-Diacyl-sn-glycerol (dioctadec-11-enoyl, n-C18:1) [cytosol]

5. 2-Acyl-sn-glycero-3-phosphoethanolamine (n-C12:0) transporter via facilitated diffusion (periplasm)
   2-Acyl-sn-glycero-3-phosphoethanolamine (n-C12:0) [periplasm] => 2-Acyl-sn-glycero-3-phosphoethanolamine (n-C12:0) [cytosol]

6. 2-Acyl-sn-glycero-3-phosphoethanolamine (n-C14:0) transporter via facilitated diffusion (periplasm)
   2-Acyl-sn-glycero-3-phosphoethanolamine (n-C14:0) [periplasm] => 2-Acyl-sn-glycero-3-phosphoethanolamine (n-C14:0) [cytosol]

7. 2-Acyl-sn-glycero-3-phosphoethanolamine (n-C14:1) transporter via facilitated diffusion (periplasm)
   2-Acyl-sn-glycero-3-phosphoethanolamine (n-C14:1) [periplasm] => 2-Acyl-sn-glycero-3-phosphoethanolamine (n-C14:1) [cytosol]

8. 2-Acyl-sn-glycero-3-phosphoethanolamine (n-C16:0) transporter via facilitated diffusion (periplasm)
   2-Acyl-sn-glycero-3-phosphoethanolamine (n-C16:0) [periplasm] => 2-Acyl-sn-glycero-3-phosphoethanolamine (n-C16:0) [cytosol]

9. 2-Acyl-sn-glycero-3-phosphoethanolamine (n-C18:0) transporter via facilitated diffusion (periplasm)
   2-Acyl-sn-glycero-3-phosphoethanolamine (n-C18:0) [periplasm] => 2-Acyl-sn-glycero-3-phosphoethanolamine (n-C18:0) [cytosol]

10. 2-Acyl-sn-glycero-3-phosphoethanolamine (n-C18:1) transporter via facilitated diffusion (periplasm)
   2-Acyl-sn-glycero-3-phosphoethanolamine (n-C18:1) [periplasm] => 2-Acyl-sn-glycero-3-phosphoethanolamine (n-C18:1) [cytosol]

11. 2-Acyl-sn-glycero-3-phosphoglycerol (n-C12:0) transporter via facilitated diffusion (periplasm)
   2-Acyl-sn-glycero-3-phosphoglycerol (n-C12:0) [periplasm] => 2-Acyl-sn-glycero-3-phosphoglycerol (n-C12:0) [cytosol]

12. 2-Acyl-sn-glycero-3-phosphoglycerol (n-C14:0) transporter via facilitated diffusion (periplasm)
   2-Acyl-sn-glycero-3-phosphoglycerol (n-C14:0) [periplasm] => 2-Acyl-sn-glycero-3-phosphoglycerol (n-C14:0) [cytosol]

13. 2-Acyl-sn-glycero-3-phosphoglycerol (n-C14:1) transporter via facilitated diffusion (periplasm)
   2-Acyl-sn-glycero-3-phosphoglycerol (n-C14:1) [periplasm] => 2-Acyl-sn-glycero-3-phosphoglycerol (n-C14:1) [cytosol]

14. 2-Acyl-sn-glycero-3-phosphoglycerol (n-C16:0) transporter via facilitated diffusion (periplasm)
   2-Acyl-sn-glycero-3-phosphoglycerol (n-C16:0) [periplasm] => 2-Acyl-sn-glycero-3-phosphoglycerol (n-C16:0) [cytosol]

15. 2-Acyl-sn-glycero-3-phosphoglycerol (n-C16:1) transporter via facilitated diffusion (periplasm)
   2-Acyl-sn-glycero-3-phosphoglycerol (n-C16:1) [periplasm] => 2-Acyl-sn-glycero-3-phosphoglycerol (n-C16:1) [cytosol]

16. 2-Acyl-sn-glycero-3-phosphoglycerol (n-C18:0) transporter via facilitated diffusion (periplasm)
   2-Acyl-sn-glycero-3-phosphoglycerol (n-C18:0) [periplasm] => 2-Acyl-sn-glycero-3-phosphoglycerol (n-C18:0) [cytosol]

17. 2-Acyl-sn-glycero-3-phosphoglycerol (n-C18:1) transporter via facilitated diffusion (periplasm)
   2-Acyl-sn-glycero-3-phosphoglycerol (n-C18:1) [periplasm] => 2-Acyl-sn-glycero-3-phosphoglycerol (n-C18:1) [cytosol]

18. 2DHGLCNkt tpp
   H+ [periplasm] + 2-Dehydro-D-gluconate [periplasm] => H+ [cytosol] + 2-Dehydro-D-gluconate [cytosol]

19. D Glycerate 2 phosphate phosphate antiporter periplasm
   Phosphate [cytosol] + D-Glycerate 2-phosphate [periplasm] => D-Glycerate 2-phosphate [cytosol] + Phosphate [periplasm]
   Genes: WP_023562644.1

20. 3,4DHBZ1t LPAREN pp RPAREN
   H+ [periplasm] + 3,4-Dihydroxybenzoate [periplasm] <=> H+ [cytosol] + 3,4-Dihydroxybenzoate [cytosol]
   Genes: WP_041841000.1

21. H+/Isovalerate symport (periplasm)
   H+ [periplasm] + 3-Methylbutanoic acid [periplasm] => H+ [cytosol] + 3-Methylbutanoic acid [cytosol]
   Genes: WP_023563077.1

22. Na+/Isovalerate symport (periplasm)
   Sodium [periplasm] + 3-Methylbutanoic acid [periplasm] => Sodium [cytosol] + 3-Methylbutanoic acid [cytosol]
   Genes: WP_023563077.1

23. 3 Phospho D glycerate phosphate antiporter periplasm
   Phosphate [cytosol] + 3-Phospho-D-glycerate [periplasm] => 3-Phospho-D-glycerate [cytosol] + Phosphate [periplasm]
   Genes: WP_023562644.1

24. 4-hydroxybenzoaldehyde transport in via proton symport  (periplasm)
   H+ [periplasm] + 4-Hydroxybenzaldehyde [periplasm] => H+ [cytosol] + 4-Hydroxybenzaldehyde [cytosol]

25. 4 hydroxyphenylacetate transport in via proton symport periplasm
   H+ [periplasm] + 4-Hydroxyphenylacetate [periplasm] => H+ [cytosol] + 4-Hydroxyphenylacetate [cytosol]
   Genes: WP_023360945.1 or WP_023362780.1 or WP_041841335.1

26. 4-hydroxy-L-threonine transport
   H+ [periplasm] + 4-Hydroxy-L-threonine [periplasm] <=> 4-Hydroxy-L-threonine [cytosol] + H+ [cytosol]

27. Acetate reversible transport via proton symport (periplasm)
   Acetate [periplasm] + H+ [periplasm] <=> Acetate [cytosol] + H+ [cytosol]
   Genes: WP_023563077.1

28. Na+/Acetate symport (periplasm)
   Acetate [periplasm] + Sodium [periplasm] <=> Acetate [cytosol] + Sodium [cytosol]
   Genes: WP_023563077.1

29. Adenosine transport in via proton symport (periplasm)
   Adenosine [periplasm] + H+ [periplasm] <=> Adenosine [cytosol] + H+ [cytosol]

30. D-alanyl-D-alanine (DalaDala) transport via ABC system (periplasm)
   ATP [cytosol] + H2O [cytosol] + D-Alanyl-D-alanine [periplasm] => ADP [cytosol] + D-Alanyl-D-alanine [cytosol] + H+ [cytosol] + Phosphate [cytosol]
   Genes: (WP_023358800.1 and WP_023361262.1 and WP_023361263.1 and WP_023560981.1 and WP_023562944.1) or (WP_023358800.1 and WP_023361262.1 and WP_023361263.1 and WP_023560981.1 and WP_041842207.1) or (WP_023358800.1 and WP_023361262.1 and WP_023361263.1 and WP_041842207.1 and WP_084298032.1)

31. Allantoin transport in via proton symport (periplasm)
   Allantoin [periplasm] + H+ [periplasm] <=> Allantoin [cytosol] + H+ [cytosol]
   Genes: WP_023359056.1

32. Butanesulfonate transport via ABC system (periplasm)
   ATP [cytosol] + H2O [cytosol] + Butanesulfonate [periplasm] => ADP [cytosol] + Butanesulfonate [cytosol] + H+ [cytosol] + Phosphate [cytosol]
   Genes: (WP_023358255.1 and WP_023562277.1 and WP_041843290.1) or (WP_023363091.1 and WP_023363092.1 and WP_023363095.1) or (WP_023363092.1 and WP_023363095.1 and WP_023363103.1) or (WP_023363092.1 and WP_023363095.1 and WP_084298215.1) or (WP_023363740.1 and WP_023363741.1 and WP_041843130.1)

33. Butyrate transport via proton symport, reversible (periplasm)
   Butyrate (n-C4:0) [periplasm] + H+ [periplasm] <=> Butyrate (n-C4:0) [cytosol] + H+ [cytosol]
   Genes: WP_023563077.1

34. Butyrate transport via sodium symport (periplasm)
   Butyrate (n-C4:0) [periplasm] + Sodium [periplasm] => Butyrate (n-C4:0) [cytosol] + Sodium [cytosol]
   Genes: WP_023563077.1

35. Benzyl alcohol transport in via proton symport (periplasm)
   H+ [periplasm] + Benzyl alcohol [periplasm] => H+ [cytosol] + Benzyl alcohol [cytosol]

36. Catechol transport via diffusion   periplasm
   Catechol [periplasm] <=> Catechol [cytosol]

37. Cellobiose transport via PEPPyr PTS
   Phosphoenolpyruvate [cytosol] + Cellobiose [extracellular space] => Pyruvate [cytosol] + 6pgg c [cytosol]

38. Pyruvate reversible transport via proton symport (periplasm)
   H+ [periplasm] + Pyruvate [periplasm] <=> H+ [cytosol] + Pyruvate [cytosol]
   Genes: WP_023563077.1

39. L-Cysteinylglycine (Cys-Gly) transport via ABC system (periplasm)
   ATP [cytosol] + H2O [cytosol] + Cys-Gly [periplasm] => ADP [cytosol] + Cys-Gly [cytosol] + H+ [cytosol] + Phosphate [cytosol]
   Genes: (WP_023358800.1 and WP_023361262.1 and WP_023361263.1 and WP_023560981.1 and WP_023562944.1) or (WP_023358800.1 and WP_023361262.1 and WP_023361263.1 and WP_023560981.1 and WP_041842207.1) or (WP_023358800.1 and WP_023361262.1 and WP_023361263.1 and WP_041842207.1 and WP_084298032.1)

40. Copper transport via ABC system (periplasm), EC 3.6.3.4
   ATP [cytosol] + H2O [cytosol] + Cu2+ [periplasm] => ADP [cytosol] + Cu2+ [cytosol] + H+ [cytosol] + Phosphate [cytosol]
   Genes: WP_023359436.1 and WP_023359437.1 and WP_023359438.1

41. Cytidine transport in via proton symport (periplasm)
   Cytidine [periplasm] + H+ [periplasm] <=> Cytidine [cytosol] + H+ [cytosol]

42. D-alanine transport in via proton symport (periplasm)
   D-Alanine [periplasm] + H+ [periplasm] => D-Alanine [cytosol] + H+ [cytosol]

43. D-arabinose transport via proton antiport (periplasm)
   H+ [periplasm] + D Arabinose [cytosol] => H+ [cytosol] + D Arabinose [periplasm]
   Genes: WP_023362531.1 or WP_023561323.1

44. Deoxy D ribose transport via proton symport periplasm
   H+ [periplasm] + Deoxyribose [periplasm] <=> H+ [cytosol] + Deoxyribose [cytosol]

45. 1-deoxy-d-xyluose transport
   H+ [periplasm] + 1-deoxy-D-xylulose [periplasm] => 1-deoxy-D-xylulose [cytosol] + H+ [cytosol]

46. Ethanesulfonate transport via ABC system (periplasm)
   ATP [cytosol] + H2O [cytosol] + Ethanesulfonate [periplasm] => ADP [cytosol] + Ethanesulfonate [cytosol] + H+ [cytosol] + Phosphate [cytosol]
   Genes: (WP_023358255.1 and WP_023562277.1 and WP_041843290.1) or (WP_023363091.1 and WP_023363092.1 and WP_023363095.1) or (WP_023363092.1 and WP_023363095.1 and WP_023363103.1) or (WP_023363092.1 and WP_023363095.1 and WP_084298215.1) or (WP_023363102.1 and WP_023363104.1 and WP_084298215.1) or (WP_023363740.1 and WP_023363741.1 and WP_041843130.1)

47. Fatty-acid--CoA ligase (isobutanoate transport via vectoral Co-A coupling)
   ATP [cytosol] + CoA [cytosol] + H+ [periplasm] + Isobutyrate [periplasm] => AMP [cytosol] + H+ [cytosol] + Diphosphate [cytosol] + Isobutyryl-CoA [cytosol]
   Genes: WP_023361530.1

48. Fatty-acid--CoA ligase (butanoate transport via vectoral Co-A coupling)
   ATP [cytosol] + CoA [cytosol] + Butyrate (n-C4:0) [periplasm] + H+ [periplasm] => AMP [cytosol] + Butanoyl-CoA [cytosol] + H+ [cytosol] + Diphosphate [cytosol]
   Genes: WP_023361530.1

49. Fatty-acid--CoA ligase (isovalerate transport via vectoral Co-A coupling)
   ATP [cytosol] + CoA [cytosol] + H+ [periplasm] + 3-Methylbutanoic acid [periplasm] => AMP [cytosol] + H+ [cytosol] + Diphosphate [cytosol] + Isovaleryl-CoA [cytosol]
   Genes: WP_023361530.1

50. Iron (II) transport via ABC system (GTP) (periplasm)
   GTP [cytosol] + H2O [cytosol] + Fe2+ [periplasm] => Fe2+ [cytosol] + GDP [cytosol] + H+ [cytosol] + Phosphate [cytosol]
   Genes: WP_041841907.1

51. Iron (III) transport via ABC system (GTP) (periplasm)
   GTP [cytosol] + H2O [cytosol] + Fe3+ [periplasm] => Fe3+ [cytosol] + GDP [cytosol] + H+ [cytosol] + Phosphate [cytosol]
   Genes: WP_041841907.1

52. Enterochelin transport2 via ABC system periplasm
   ATP [cytosol] + Enterochelin [cytosol] + H2O [cytosol] => ADP [cytosol] + H+ [cytosol] + Phosphate [cytosol] + Enterochelin [periplasm]
   Genes: WP_023560938.1 or WP_023560939.1

53. Enterochelin transport (secretion)
   Enterochelin [cytosol] + H+ [periplasm] => H+ [cytosol] + Enterochelin [periplasm]
   Genes: WP_084297885.1

54. Sn-glycerol-3-phosphocholine transport via ABC system (periplasm)
   ATP [cytosol] + H2O [cytosol] + Sn-Glycero-3-phosphocholine [periplasm] => ADP [cytosol] + Sn-Glycero-3-phosphocholine [cytosol] + H+ [cytosol] + Phosphate [cytosol]
   Genes: WP_023357683.1 and WP_023561220.1 and WP_023561222.1 and WP_041840876.1

55. Sn-glycerol-3-phosphoethanolamine transport via ABC system (periplasm)
   ATP [cytosol] + H2O [cytosol] + Sn-Glycero-3-phosphoethanolamine [periplasm] => ADP [cytosol] + Sn-Glycero-3-phosphoethanolamine [cytosol] + H+ [cytosol] + Phosphate [cytosol]
   Genes: WP_023357683.1 and WP_023561220.1 and WP_023561222.1 and WP_041840876.1

56. Sn-glycerol-3-phosphoglycerol transport via ABC system (periplasm)
   ATP [cytosol] + H2O [cytosol] + Glycerophosphoglycerol [periplasm] => ADP [cytosol] + Glycerophosphoglycerol [cytosol] + H+ [cytosol] + Phosphate [cytosol]
   Genes: WP_023357683.1 and WP_023561220.1 and WP_023561222.1 and WP_041840876.1

57. D-galactose transport via ABC system (periplasm), EC 3.6.3.17
   ATP [cytosol] + H2O [cytosol] + D-Galactose [periplasm] => ADP [cytosol] + D-Galactose [cytosol] + H+ [cytosol] + Phosphate [cytosol]
   Genes: (WP_023361895.1 and WP_023362437.1 and WP_023362438.1 and WP_052359414.1) or (WP_023362436.1 and WP_023362437.1 and WP_023362438.1 and WP_052359414.1)

58. L-galactonate transport via proton symport (periplasm)
   L-Galactonate [periplasm] + H+ [periplasm] => L-Galactonate [cytosol] + H+ [cytosol]
   Genes: WP_041841335.1 or WP_084297919.1

59. D-galactose transport in via proton symport (periplasm)
   D-Galactose [periplasm] + H+ [periplasm] => D-Galactose [cytosol] + H+ [cytosol]
   Genes: WP_041841000.1

60. D-galacturonate transport via proton symport, reversible (periplasm)
   D-Galacturonate [periplasm] + H+ [periplasm] <=> D-Galacturonate [cytosol] + H+ [cytosol]
   Genes: WP_041840669.1

61. D-gluconate transport via proton symport, reversible (periplasm)
   D-Gluconate [periplasm] + H+ [periplasm] <=> D-Gluconate [cytosol] + H+ [cytosol]
   Genes: WP_052359420.1

62. D-glucarate transport via proton symport, reversible (periplasm)
   D-Glucarate [periplasm] + H+ [periplasm] <=> D-Glucarate [cytosol] + H+ [cytosol]
   Genes: WP_041841335.1

63. D-glucose transport in via proton symport (periplasm)
   D-Glucose [periplasm] + H+ [periplasm] => D-Glucose [cytosol] + H+ [cytosol]
   Genes: WP_041841000.1

64. D-glucuronate transport via proton symport, reversible (periplasm)
   D-Glucuronate [periplasm] + H+ [periplasm] <=> D-Glucuronate [cytosol] + H+ [cytosol]
   Genes: WP_041840669.1

65. Sn-Glycerol 3-phosphate transport via ABC system (periplasm), EC 3.6.3.20
   ATP [cytosol] + H2O [cytosol] + Glycerol 3-phosphate [periplasm] => ADP [cytosol] + Glycerol 3-phosphate [cytosol] + H+ [cytosol] + Phosphate [cytosol]
   Genes: WP_023357683.1 and WP_023561220.1 and WP_023561222.1 and WP_041840876.1

66. Glycerol transport via channel (periplasm)
   Glycerol [cytosol] <=> Glycerol [periplasm]
   Genes: WP_041841183.1 (can also be spontaneous)

67. Guanosine transport in via proton symport (periplasm)
   Guanosine [periplasm] + H+ [periplasm] => Guanosine [cytosol] + H+ [cytosol]

68. H2O transport via diffusion (periplasm)
   H2O [periplasm] <=> H2O [cytosol]
   Genes: none (spontaneous)

69. Hydrogen transport diffusion (periplasm)
   H2 [periplasm] <=> H2 [cytosol]
   Genes: none (spontaneous)

70. Hexanoate transport via proton symport, reversible (periplasm)
   H+ [periplasm] + Hexanoate (n-C6:0) [periplasm] <=> H+ [cytosol] + Hexanoate (n-C6:0) [cytosol]

71. L-isoleucine transport via ABC system (periplasm)
   ATP [cytosol] + H2O [cytosol] + L-Isoleucine [periplasm] => ADP [cytosol] + H+ [cytosol] + L-Isoleucine [cytosol] + Phosphate [cytosol]
   Genes: (WP_023360176.1 and WP_023360182.1 and WP_041840765.1 and WP_041840766.1 and WP_052359682.1) or (WP_023360182.1 and WP_023562362.1 and WP_023562364.1 and WP_041841472.1 and WP_052359682.1)

72. Inosine transport in via proton symport (periplasm)
   H+ [periplasm] + Inosine [periplasm] <=> H+ [cytosol] + Inosine [cytosol]

73. Isethionate transport via ABC system (periplasm)
   ATP [cytosol] + H2O [cytosol] + Isethionic acid [periplasm] => ADP [cytosol] + H+ [cytosol] + Isethionic acid [cytosol] + Phosphate [cytosol]
   Genes: (WP_023358255.1 and WP_023562277.1 and WP_041843290.1) or (WP_023363091.1 and WP_023363092.1 and WP_023363095.1) or (WP_023363092.1 and WP_023363095.1 and WP_023363103.1) or (WP_023363092.1 and WP_023363095.1 and WP_084298215.1) or (WP_023363102.1 and WP_023363104.1 and WP_084298215.1) or (WP_023363740.1 and WP_023363741.1 and WP_041843130.1)

74. Lactose transport via proton aniport (periplasm)
   Lactose [cytosol] + H+ [periplasm] => H+ [cytosol] + Lactose [periplasm]
   Genes: WP_023362531.1 or WP_023560259.1 or WP_041840483.1

75. L-leucine transport via ABC system (periplasm)
   ATP [cytosol] + H2O [cytosol] + L-Leucine [periplasm] => ADP [cytosol] + H+ [cytosol] + L-Leucine [cytosol] + Phosphate [cytosol]
   Genes: (WP_023360176.1 and WP_023360182.1 and WP_041840765.1 and WP_041840766.1 and WP_052359682.1) or (WP_023360182.1 and WP_023562362.1 and WP_023562364.1 and WP_041841472.1 and WP_052359682.1)

76. L-leucine reversible transport via proton symport (periplasm)
   H+ [periplasm] + L-Leucine [periplasm] <=> H+ [cytosol] + L-Leucine [cytosol]

77. Oxaloacetate transport via proton symport 2 H  periplasm
   2 H+ [periplasm] + Oxaloacetate [periplasm] => 2 H+ [cytosol] + Oxaloacetate [cytosol]
   Genes: WP_052359554.1

78. Phosphatidate transport via ABC system (n-C12:0, periplasm)
   ATP [cytosol] + H2O [cytosol] + 1,2-didodecanoyl-sn-glycerol 3-phosphate [cytosol] => ADP [cytosol] + H+ [cytosol] + Phosphate [cytosol] + 1,2-didodecanoyl-sn-glycerol 3-phosphate [periplasm]
   Genes: WP_023360331.1 or WP_023560131.1

79. Phosphatidate transport via ABC system (n-C14:0, periplasm)
   ATP [cytosol] + H2O [cytosol] + 1,2-ditetradecanoyl-sn-glycerol 3-phosphate [cytosol] => ADP [cytosol] + H+ [cytosol] + Phosphate [cytosol] + 1,2-ditetradecanoyl-sn-glycerol 3-phosphate [periplasm]
   Genes: WP_023360331.1 or WP_023560131.1

80. Phosphatidate transport via ABC system (n-C14:1, periplasm)
   ATP [cytosol] + H2O [cytosol] + 1,2-ditetradec-7-enoyl-sn-glycerol 3-phosphate [cytosol] => ADP [cytosol] + H+ [cytosol] + Phosphate [cytosol] + 1,2-ditetradec-7-enoyl-sn-glycerol 3-phosphate [periplasm]
   Genes: WP_023360331.1 or WP_023560131.1

81. Phosphatidate transport via ABC system (n-C18:1, periplasm)
   ATP [cytosol] + H2O [cytosol] + 1,2-dioctadec-11-enoyl-sn-glycerol 3-phosphate [cytosol] => ADP [cytosol] + H+ [cytosol] + Phosphate [cytosol] + 1,2-dioctadec-11-enoyl-sn-glycerol 3-phosphate [periplasm]
   Genes: WP_023360331.1 or WP_023560131.1

82. Phenylacetic acid transport via sodium symport MSF
   Sodium [periplasm] + Phenylacetic acid [periplasm] <=> Sodium [cytosol] + Phenylacetic acid [cytosol]

83. Phosphatidylethanolamine transport via ABC system (n-C12:0, periplasm)
   ATP [cytosol] + H2O [cytosol] + Phosphatidylethanolamine (didodecanoyl, n-C12:0) [cytosol] => ADP [cytosol] + H+ [cytosol] + Phosphate [cytosol] + Phosphatidylethanolamine (didodecanoyl, n-C12:0) [periplasm]
   Genes: WP_023360331.1 or WP_023560131.1 or WP_023560939.1

84. Phosphatidylethanolamine transport via ABC system (n-C14:0, periplasm)
   ATP [cytosol] + H2O [cytosol] + Phosphatidylethanolamine (ditetradecanoyl, n-C14:0) [cytosol] => ADP [cytosol] + H+ [cytosol] + Phosphate [cytosol] + Phosphatidylethanolamine (ditetradecanoyl, n-C14:0) [periplasm]
   Genes: WP_023360331.1 or WP_023560131.1

85. Phosphatidylethanolamine transport via ABC system (n-C14:1, periplasm)
   ATP [cytosol] + H2O [cytosol] + Phosphatidylethanolamine (ditetradec-7-enoyl, n-C14:1) [cytosol] => ADP [cytosol] + H+ [cytosol] + Phosphate [cytosol] + Phosphatidylethanolamine (ditetradec-7-enoyl, n-C14:1) [periplasm]
   Genes: WP_023360331.1 or WP_023560131.1

86. Phosphatidylethanolamine transport via ABC system (n-C16:0, periplasm)
   ATP [cytosol] + H2O [cytosol] + Phosphatidylethanolamine (dihexadecanoyl, n-C16:0) [cytosol] => ADP [cytosol] + H+ [cytosol] + Phosphate [cytosol] + Phosphatidylethanolamine (dihexadecanoyl, n-C16:0) [periplasm]
   Genes: WP_023360331.1 or WP_023560131.1 or WP_023560939.1

87. Phosphatidylethanolamine transport via ABC system (n-C16:1, periplasm)
   ATP [cytosol] + H2O [cytosol] + Phosphatidylethanolamine (dihexadec-9enoyl, n-C16:1) [cytosol] => ADP [cytosol] + H+ [cytosol] + Phosphate [cytosol] + Phosphatidylethanolamine (dihexadec-9enoyl, n-C16:1) [periplasm]
   Genes: WP_023360331.1 or WP_023560131.1 or WP_023560939.1

88. Phosphatidylethanolamine transport via ABC system (n-C18:0, periplasm)
   ATP [cytosol] + H2O [cytosol] + Phosphatidylethanolamine (dioctadecanoyl, n-C18:0) [cytosol] => ADP [cytosol] + H+ [cytosol] + Phosphate [cytosol] + Phosphatidylethanolamine (dioctadecanoyl, n-C18:0) [periplasm]
   Genes: WP_023360331.1 or WP_023560131.1 or WP_023560939.1

89. Phosphatidylethanolamine transport via ABC system (n-C18:1, periplasm)
   ATP [cytosol] + H2O [cytosol] + Phosphatidylethanolamine (dioctadec-11-enoyl, n-C18:1) [cytosol] => ADP [cytosol] + H+ [cytosol] + Phosphate [cytosol] + Phosphatidylethanolamine (dioctadec-11-enoyl, n-C18:1) [periplasm]
   Genes: WP_023360331.1 or WP_023560131.1 or WP_023560939.1

90. Phosphatidylglycerol transport via ABC system (n-C12:0, periplasm)
   ATP [cytosol] + H2O [cytosol] + Phosphatidylglycerol (didodecanoyl, n-C12:0) [cytosol] => ADP [cytosol] + H+ [cytosol] + Phosphate [cytosol] + Phosphatidylglycerol (didodecanoyl, n-C12:0) [periplasm]
   Genes: WP_023360331.1 or WP_023560131.1

91. Phosphatidylglycerol transport via ABC system (n-C14:0, periplasm)
   ATP [cytosol] + H2O [cytosol] + Phosphatidylglycerol (ditetradecanoyl, n-C14:0) [cytosol] => ADP [cytosol] + H+ [cytosol] + Phosphate [cytosol] + Phosphatidylglycerol (ditetradecanoyl, n-C14:0) [periplasm]
   Genes: WP_023360331.1 or WP_023560131.1

92. Phosphatidylglycerol transport via ABC system (n-C14:1, periplasm)
   ATP [cytosol] + H2O [cytosol] + Phosphatidylglycerol (ditetradec-7-enoyl, n-C14:1) [cytosol] => ADP [cytosol] + H+ [cytosol] + Phosphate [cytosol] + Phosphatidylglycerol (ditetradec-7-enoyl, n-C14:1) [periplasm]
   Genes: WP_023360331.1 or WP_023560131.1

93. Phosphatidylglycerol transport via ABC system (n-C16:0, periplasm)
   ATP [cytosol] + H2O [cytosol] + Phosphatidylglycerol (dihexadecanoyl, n-C16:0) [cytosol] => ADP [cytosol] + H+ [cytosol] + Phosphate [cytosol] + Phosphatidylglycerol (dihexadecanoyl, n-C16:0) [periplasm]
   Genes: WP_023360331.1 or WP_023560131.1

94. Phosphatidylglycerol transport via ABC system (n-C16:1, periplasm)
   ATP [cytosol] + H2O [cytosol] + Phosphatidylglycerol (dihexadec-9-enoyl, n-C16:1) [cytosol] => ADP [cytosol] + H+ [cytosol] + Phosphate [cytosol] + Phosphatidylglycerol (dihexadec-9-enoyl, n-C16:1) [periplasm]
   Genes: WP_023360331.1 or WP_023560131.1

95. Phosphatidylglycerol transport via ABC system (n-C18:0, periplasm)
   ATP [cytosol] + H2O [cytosol] + Phosphatidylglycerol (dioctadecanoyl, n-C18:0) [cytosol] => ADP [cytosol] + H+ [cytosol] + Phosphate [cytosol] + Phosphatidylglycerol (dioctadecanoyl, n-C18:0) [periplasm]
   Genes: WP_023360331.1 or WP_023560131.1

96. Phosphatidylglycerol transport via ABC system (n-C18:1, periplasm)
   ATP [cytosol] + H2O [cytosol] + Phosphatidylglycerol (dioctadec-11-enoyl, n-C18:1) [cytosol] => ADP [cytosol] + H+ [cytosol] + Phosphate [cytosol] + Phosphatidylglycerol (dioctadec-11-enoyl, n-C18:1) [periplasm]
   Genes: WP_023360331.1 or WP_023560131.1

97. Phosphatidylglycerophosphate transport via ABC system (n-C16:0, periplasm)
   ATP [cytosol] + H2O [cytosol] + Phosphatidylglycerophosphate (dihexadecanoyl, n-C16:0) [cytosol] => ADP [cytosol] + H+ [cytosol] + Phosphate [cytosol] + Phosphatidylglycerophosphate (dihexadecanoyl, n-C16:0) [periplasm]
   Genes: WP_023360331.1 or WP_023560131.1 or WP_023560939.1

98. Protoheme transport via ABC system (periplasm), EC 3.6.3.41
   ATP [cytosol] + H2O [cytosol] + Protoheme [cytosol] => ADP [cytosol] + H+ [cytosol] + Phosphate [cytosol] + Protoheme [periplasm]

99. Inorganic diphosphatase (one proton translocation) (periplasm), EC 3.6.1.1
   H2O [cytosol] + Diphosphate [cytosol] => 2 Phosphate [cytosol] + H+ [periplasm]
   Genes: WP_041840523.1

100. H+/Propionate symporter (periplasm)
   H+ [periplasm] + Propionate (n-C3:0) [periplasm] => H+ [cytosol] + Propionate (n-C3:0) [cytosol]
   Genes: WP_023563077.1

101. Na+/Propionate symporter (periplasm)
   Sodium [periplasm] + Propionate (n-C3:0) [periplasm] => Sodium [cytosol] + Propionate (n-C3:0) [cytosol]
   Genes: WP_023563077.1

102. L-Prolinylglycine (Pro-Gly) transport via ABC system (periplasm)
   ATP [cytosol] + H2O [cytosol] + L-Prolinylglycine [periplasm] => ADP [cytosol] + H+ [cytosol] + Phosphate [cytosol] + L-Prolinylglycine [cytosol]
   Genes: (WP_023358800.1 and WP_023361262.1 and WP_023361263.1 and WP_023560981.1 and WP_023562944.1) or (WP_023358800.1 and WP_023361262.1 and WP_023361263.1 and WP_023560981.1 and WP_041842207.1) or (WP_023358800.1 and WP_023361262.1 and WP_023361263.1 and WP_041842207.1 and WP_084298032.1)

103. Putrescine transport via ABC system (periplasm), EC 3.6.3.31
   ATP [cytosol] + H2O [cytosol] + Putrescine [periplasm] => ADP [cytosol] + H+ [cytosol] + Phosphate [cytosol] + Putrescine [cytosol]
   Genes: WP_023361477.1 or (WP_023359148.1 and WP_023359149.1 and WP_023359150.1 and WP_023359456.1) or (WP_023359148.1 and WP_023359149.1 and WP_023359456.1 and WP_023560158.1)

104. Putrescine transport in via proton symport
   H+ [periplasm] + Putrescine [periplasm] => H+ [cytosol] + Putrescine [cytosol]
   Genes: WP_023363684.1 or WP_084298325.1

105. Pyruvate transport via sodium symport
   Sodium [periplasm] + Pyruvate [periplasm] => Sodium [cytosol] + Pyruvate [cytosol]
   Genes: WP_023563077.1

106. D-ribose transport via ABC system (periplasm), EC 3.6.3.17
   ATP [cytosol] + H2O [cytosol] + D-Ribose [periplasm] => ADP [cytosol] + H+ [cytosol] + Phosphate [cytosol] + D-Ribose [cytosol]
   Genes: WP_023359461.1 or (WP_023357884.1 and WP_023362434.1 and WP_023363980.1) or (WP_023357884.1 and WP_023362434.1 and WP_023560591.1) or (WP_023357884.1 and WP_023363980.1 and WP_041840569.1) or (WP_023362436.1 and WP_023362437.1 and WP_052359414.1) or (WP_023361895.1 and WP_023362437.1 and WP_023362438.1 and WP_052359414.1) or (WP_023362436.1 and WP_023362437.1 and WP_023362438.1 and WP_052359414.1)

107. Salmochelin S4 transport via ABC system periplasm
   ATP [cytosol] + H2O [cytosol] + Salmochelin-S4 [cytosol] => ADP [cytosol] + H+ [cytosol] + Phosphate [cytosol] + Salmochelin-S4 [periplasm]
   Genes: WP_023560938.1 or WP_023560939.1

108. Salicin transport via PEPPyr  periplasm
   Phosphoenolpyruvate [cytosol] + Salicin [periplasm] => Pyruvate [cytosol] + Salicin 6-phosphate [cytosol]

109. Sulfoacetate transport via ABC system (periplasm)
   ATP [cytosol] + H2O [cytosol] + Sulfoacetate [periplasm] => ADP [cytosol] + H+ [cytosol] + Phosphate [cytosol] + Sulfoacetate [cytosol]
   Genes: (WP_023358255.1 and WP_023562277.1 and WP_041843290.1) or (WP_023363091.1 and WP_023363092.1 and WP_023363095.1) or (WP_023363092.1 and WP_023363095.1 and WP_023363103.1) or (WP_023363092.1 and WP_023363095.1 and WP_084298215.1)

110. D-tartrate transport via proton symport (3 H) (periplasm)
   3 H+ [periplasm] + D-tartrate [periplasm] => 3 H+ [cytosol] + D-tartrate [cytosol]

111. Thymidine transport in via proton symport (periplasm)
   H+ [periplasm] + Thymidine [periplasm] <=> H+ [cytosol] + Thymidine [cytosol]

112. UHBZ1t LPAREN pp RPAREN
   H+ [periplasm] + 4-Hydroxybenzoate [periplasm] <=> 4-Hydroxybenzoate [cytosol] + H+ [cytosol]
   Genes: WP_041841000.1

113. Urea transport via facilitate diffusion (periplasm)
   Urea [periplasm] <=> Urea [cytosol]
   Genes: WP_041841183.1

114. Uridine transport in via proton symport (periplasm)
   H+ [periplasm] + Uridine [periplasm] <=> H+ [cytosol] + Uridine [cytosol]

115. L-valine transport via ABC system (periplasm)
   ATP [cytosol] + H2O [cytosol] + L-Valine [periplasm] => ADP [cytosol] + H+ [cytosol] + Phosphate [cytosol] + L-Valine [cytosol]
   Genes: (WP_023360176.1 and WP_023360182.1 and WP_041840765.1 and WP_041840766.1 and WP_052359682.1) or (WP_023360182.1 and WP_023562362.1 and WP_023562364.1 and WP_041841472.1 and WP_052359682.1)

116. L-valine reversible transport via proton symport (periplasm)
   H+ [periplasm] + L-Valine [periplasm] <=> H+ [cytosol] + L-Valine [cytosol]

117. Vanillinproton symport transport
   H+ [periplasm] + Vanillin [periplasm] <=> H+ [cytosol] + Vanillin [cytosol]

118. Xanthosine transport via proton symport (periplasm)
   H+ [periplasm] + Xanthosine [periplasm] <=> H+ [cytosol] + Xanthosine [cytosol]

119. D-xylose transport via ABC system (periplasm)
   ATP [cytosol] + H2O [cytosol] + D-Xylose [periplasm] => ADP [cytosol] + H+ [cytosol] + Phosphate [cytosol] + D-Xylose [cytosol]
   Genes: WP_023364004.1 and WP_023364006.1 and WP_023364008.1

120. D-xylose transport in via proton symport (periplasm)
   H+ [periplasm] + D-Xylose [periplasm] => H+ [cytosol] + D-Xylose [cytosol]
   Genes: WP_023358072.1

121. L-arabinose transport via proton symport (periplasm)
   L-Arabinose [periplasm] + H+ [periplasm] <=> L-Arabinose [cytosol] + H+ [cytosol]

122. L-arabinose transport via proton antiport (periplasm)
   L-Arabinose [cytosol] + H+ [periplasm] => H+ [cytosol] + L-Arabinose [periplasm]
   Genes: WP_023362531.1

123. L-arginine transport via ABC system (periplasm), EC 3.6.3.21
   ATP [cytosol] + H2O [cytosol] + L-Arginine [periplasm] => ADP [cytosol] + L-Arginine [cytosol] + H+ [cytosol] + Phosphate [cytosol]
   Genes: WP_023360186.1 and WP_041840767.1

124. Arginine/agmatine antiport (periplasm)
   Agmatine [cytosol] + L-Arginine [periplasm] <=> L-Arginine [cytosol] + Agmatine [periplasm]

125. L-arginine transport out via proton antiport (cytoplasm to periplasm)
   L-Arginine [cytosol] + H+ [periplasm] => H+ [cytosol] + L-Arginine [periplasm]
   Genes: WP_023562296.1

126. Arsenate reversible transport via symport (periplasm)
   H+ [periplasm] + Arsenate [periplasm] <=> Arsenate [cytosol] + H+ [cytosol]
   Genes: WP_023562745.1

127. Arsenate transporter via sodium antiport (periplasm)
   Arsenate [cytosol] + Sodium [periplasm] => Sodium [cytosol] + Arsenate [periplasm]

128. L-cysteine uptake via ABC system (periplasm), EC 3.6.3.21
   ATP [cytosol] + H2O [cytosol] + L-Cysteine [periplasm] => ADP [cytosol] + L-Cysteine [cytosol] + H+ [cytosol] + Phosphate [cytosol]
   Genes: WP_023360186.1 and WP_023560694.1 and WP_023561608.1

129. L-cysteine export via facilitated transport
   L-Cysteine [cytosol] => L-Cysteine [periplasm]
   Genes: WP_023360080.1 or WP_023362171.1

130. Glutathione export via ABC system (cytoplasm to periplasm)
   ATP [cytosol] + Reduced glutathione [cytosol] + H2O [cytosol] => ADP [cytosol] + H+ [cytosol] + Phosphate [cytosol] + Reduced glutathione [periplasm]
   Genes: WP_084298484.1

131. Reduced glutathione via ABC system (periplasm)
   ATP [cytosol] + H2O [cytosol] + Reduced glutathione [periplasm] => ADP [cytosol] + Reduced glutathione [cytosol] + H+ [cytosol] + Phosphate [cytosol]
   Genes: (WP_023358371.1 and WP_023363121.1 and WP_023363704.1 and WP_023562944.1) or (WP_023358371.1 and WP_023363704.1 and WP_023363707.1 and WP_023562944.1) or (WP_023363121.1 and WP_023363704.1 and WP_023562944.1 and WP_041841575.1) or (WP_023363704.1 and WP_023363707.1 and WP_023562944.1 and WP_041841575.1)

132. L-lysine transport via ABC system (periplasm), EC 3.6.3.21
   ATP [cytosol] + H2O [cytosol] + L-Lysine [periplasm] => ADP [cytosol] + H+ [cytosol] + L-Lysine [cytosol] + Phosphate [cytosol]
   Genes: WP_023360186.1 and WP_041840767.1

133. L-lysine transport out via proton antiport (cytoplasm to periplasm)
   L-Lysine [cytosol] + H+ [periplasm] => H+ [cytosol] + L-Lysine [periplasm]
   Genes: WP_023362737.1 or WP_023562296.1

134. Melibiose transport in via symport (periplasm)
   H+ [periplasm] + Melibiose [periplasm] => H+ [cytosol] + Melibiose [cytosol]
   Genes: WP_023358072.1

135. Melibiose transport in via antiport (periplasm)
   Melibiose [cytosol] + H+ [periplasm] => H+ [cytosol] + Melibiose [periplasm]
   Genes: WP_023362531.1

136. L-threonine transport via ABC system (periplasm)
   ATP [cytosol] + H2O [cytosol] + L-Threonine [periplasm] => ADP [cytosol] + H+ [cytosol] + Phosphate [cytosol] + L-Threonine [cytosol]
   Genes: WP_023360176.1 and WP_023360182.1 and WP_041840765.1 and WP_041840766.1 and WP_052359682.1

137. L-threonine efflux transport via proton antiport (periplasm)
   L-Threonine [cytosol] + H+ [periplasm] => H+ [cytosol] + L-Threonine [periplasm]
   Genes: WP_052359554.1

Genes: WP_023562644.1, WP_041841000.1, WP_023563077.1, WP_023360945.1, WP_023362780.1, WP_041841335.1, WP_023358800.1, WP_023361262.1, WP_023361263.1, WP_023560981.1, WP_023562944.1, WP_041842207.1, WP_084298032.1, WP_023359056.1, WP_023362531.1, WP_023360186.1, WP_041840767.1, WP_023562296.1, WP_023562745.1, WP_023358255.1, WP_023562277.1, WP_041843290.1, WP_023363091.1, WP_023363092.1, WP_023363095.1, WP_023363103.1, WP_084298215.1, WP_023363740.1, WP_023363741.1, WP_041843130.1, WP_023359436.1, WP_023359437.1, WP_023359438.1, WP_023560694.1, WP_023561608.1, WP_023360080.1, WP_023362171.1, WP_023561323.1, WP_023363102.1, WP_023363104.1, WP_023361530.1, WP_041841907.1, WP_023560938.1, WP_023560939.1, WP_084297885.1, WP_023357683.1, WP_023561220.1, WP_023561222.1, WP_041840876.1, WP_023361895.1, WP_023362437.1, WP_023362438.1, WP_052359414.1, WP_023362436.1, WP_084297919.1, WP_041840669.1, WP_052359420.1, WP_041841183.1, WP_084298484.1, WP_023358371.1, WP_023363121.1, WP_023363704.1, WP_023363707.1, WP_041841575.1, WP_023360176.1, WP_023360182.1, WP_041840765.1, WP_041840766.1, WP_052359682.1, WP_023562362.1, WP_023562364.1, WP_041841472.1, WP_023560259.1, WP_041840483.1, WP_023362737.1, WP_023358072.1, WP_052359554.1, WP_023360331.1, WP_023560131.1, WP_041840523.1, WP_023361477.1, WP_023359148.1, WP_023359149.1, WP_023359150.1, WP_023359456.1, WP_023560158.1, WP_023363684.1, WP_084298325.1, WP_023359461.1, WP_023357884.1, WP_023362434.1, WP_023363980.1, WP_023560591.1, WP_041840569.1, WP_023364004.1, WP_023364006.1, WP_023364008.1

Subsystem: Transport, Inner Membrane